Organism: Phyllostomus discolor. Proteins placed by automatic annotation (unreviewed entries).

Sub-pathway: glutaryl-CoA from L-lysine
Step 1 of 6: saccharopine dehydrogenase (NADP(+), L-lysine-forming) (EC 1.5.1.8); saccharopine dehydrogenase (NAD(+), L-glutamate-forming) (EC 1.5.1.9). Genes: AASS (A0A6J2MU80)
  L-saccharopine + NADP(+) + H2O = L-lysine + 2-oxoglutarate + NADPH + H(+) [RHEA:19373]
  L-saccharopine + NAD(+) + H2O = (S)-2-amino-6-oxohexanoate + L-glutamate + NADH + H(+) [RHEA:24520]
Step 1 of 6: saccharopine dehydrogenase (NAD(+), L-glutamate-forming) (EC 1.5.1.9); saccharopine dehydrogenase (NADP(+), L-lysine-forming) (EC 1.5.1.8). Genes: AASS (A0A6J2MMY1)
  L-saccharopine + NAD(+) + H2O = (S)-2-amino-6-oxohexanoate + L-glutamate + NADH + H(+) [RHEA:24520]
  L-saccharopine + NADP(+) + H2O = L-lysine + 2-oxoglutarate + NADPH + H(+) [RHEA:19373]
Step 6 of 6: dihydrolipoyllysine-residue succinyltransferase (EC 2.3.1.61). Genes: DLST (A0A6J2L746)
  N(6)-[(R)-dihydrolipoyl]-L-lysyl-[protein] + succinyl-CoA = N(6)-[(R)-S(8)-succinyldihydrolipoyl]-L-lysyl-[protein] + CoA [RHEA:15213]

Pathway: L-lysine degradation via saccharopine pathway (amino-acid degradation) in Phyllostomus discolor.
